# Butanoate metabolism - Corynebacterium hindlerae
KEGG pathway chin00650
Organism: Corynebacterium hindlerae (Prokaryotes > Bacteria > Actinomycetota > Corynebacterium)
Derived from the reference map by orthology, which does not show that the pathway is active here.
Class: Metabolism > Carbohydrate metabolism

[GABA (gamma-Aminobutyrate) shunt (module M00027, partly present)]
1. L-Glutamate => 4-Aminobutanoate. Reaction R00261. No gene is listed for this step.
2. 4-Aminobutanoate <=> Succinate semialdehyde. 4-Aminobutanoate + 2-Oxoglutarate <=> Succinate semialdehyde + L-Glutamate (R01648, EC 2.6.1.19). Catalysed by 4-aminobutyrate aminotransferase / (S)-3-amino-2-methylpropionate transaminase / 5-aminovalerate transaminase: gabT (J5O04_10645).
3. Succinate semialdehyde => Succinate. Succinate semialdehyde + NAD+ + H2O <=> Succinate + NADH + H+ (R00713, EC 1.2.1.16). Catalysed by succinate-semialdehyde dehydrogenase / glutarate-semialdehyde dehydrogenase: J5O04_01730, J5O04_02320, J5O04_10650, J5O04_10660. Alternatively: Succinate semialdehyde + NADP+ + H2O <=> Succinate + NADPH + H+ (R00714, EC 1.2.1.16, 1.2.1.79). Catalysed by succinate-semialdehyde dehydrogenase / glutarate-semialdehyde dehydrogenase: J5O04_01730, J5O04_02320, J5O04_10650, J5O04_10660.

[Further reactions]
Acetyl-CoA <=> Acetoacetyl-CoA. 2 Acetyl-CoA <=> CoA + Acetoacetyl-CoA (R00238, EC 2.3.1.9). Catalysed by acetyl-CoA C-acetyltransferase: J5O04_00365, J5O04_00780.
Acetoacetate <=> (R)-3-Hydroxybutanoate. (R)-3-Hydroxybutanoate + NAD+ <=> Acetoacetate + NADH + H+ (R01361, EC 1.1.1.30). Catalysed by 3-hydroxybutyrate dehydrogenase: J5O04_05375.
Succinate <=> Fumarate. Quinone + Succinate <=> Hydroquinone + Fumarate (R02164, EC 1.3.5.1). Catalysed by succinate dehydrogenase flavoprotein subunit: J5O04_02970; succinate dehydrogenase iron-sulfur subunit: J5O04_02975; succinate dehydrogenase cytochrome b subunit: J5O04_02965.
Pyruvate => Acetyl-CoA. Acetyl-CoA + Formate <=> CoA + Pyruvate (R00212, EC 2.3.1.54). Catalysed by formate C-acetyltransferase: J5O04_10620.
Pyruvate => (S)-2-Acetolactate. (S)-2-Acetolactate + CO2 <=> 2 Pyruvate (R00226, EC 2.2.1.6). Catalysed by acetolactate synthase I/II/III large subunit: J5O04_09100; acetolactate synthase I/III small subunit: ilvN (J5O04_09095).
Butanal => Butanoyl-CoA. Butanal + CoA + NAD+ <=> Butanoyl-CoA + NADH + H+ (R01172, EC 1.2.1.10). Catalysed by acetaldehyde dehydrogenase: J5O04_05645.
Crotonoyl-CoA <=> (S)-3-Hydroxybutanoyl-CoA. (S)-3-Hydroxybutanoyl-CoA <=> Crotonoyl-CoA + H2O (R03026, EC 4.2.1.17). Catalysed by enoyl-CoA hydratase: J5O04_00355.
(S)-3-Hydroxybutanoyl-CoA <=> Acetoacetyl-CoA. (S)-3-Hydroxybutanoyl-CoA + NADP+ <=> Acetoacetyl-CoA + NADPH + H+ (R01976, EC 1.1.1.157). Catalysed by 3-hydroxybutyryl-CoA dehydrogenase: J5O04_01915.
Succinyl-CoA <=> Succinate. Succinyl-CoA + Acetate <=> Acetyl-CoA + Succinate (R10343, EC 2.8.3.18). Catalysed by succinyl-CoA:acetate CoA-transferase: J5O04_11780.

[Other genes on the map]
J5O04_00770: CoA transferase subunit
J5O04_05355: CoA transferase subunit
J5O04_00765: CoA transferase subunit
J5O04_05360: CoA transferase subunit
